Glutathione metabolism in unclassified Sutterellaceae (metagenomic species pangenome msp_0954)
Subsystem of Gut microbiome atlas model msp_0954, a genome-scale metabolic model of unclassified Sutterellaceae (metagenomic species pangenome msp_0954). It holds 6 reactions.
The model file names no subsystems; reactions are grouped by the subsystem or pathway that their identifiers have in BiGG, VMH, KEGG or MetaCyc, so a group may be only a fragment of its pathway.

1. glutathione hydralase (periplasmic), EC 2.3.2.2, 3.4.11.4
   H2O + GSH ⇌ L-Glutamate + Cys-Gly  (cytosol)

2. L-Glutamate:L-cysteine gamma-ligase (ADP-forming), EC 6.3.2.2
   ATP + L-Glutamate + L-Cysteine → ADP + Phosphate + H+ + gamma-Glutamylcysteine  (cytosol)

3. membrane alanyl aminopeptidase, EC 3.4.11.2, 3.4.11.1, 3.4.11.23, 3.4.13.3
   H2O + Cys-Gly ⇌ Glycine + L-Cysteine  (cytosol)

4. S-adenosylmethioninamine:cadaverine 3-aminopropyltransferase, EC 2.5.1.16
   S-Adenosylmethioninamine + Cadaverine → H+ + 5-Methylthioadenosine + Aminopropylcadaverine  (cytosol)

5. 2'-deoxyribonucleoside-diphosphate:tryparedoxin-disulfide, EC 1.17.4.1
   H2O + 2'-Deoxyribonucleoside diphosphate + Tryparedoxin disulfide → 2 H+ + Ribonucleoside diphosphate + Tryparedoxin  (cytosol)

6. 2'-deoxyribonucleoside-diphosphate:trypanothione-disulfide, EC 1.17.4.1
   TSH + Ribonucleoside diphosphate → H2O + TSST + 2'-Deoxyribonucleoside diphosphate  (cytosol)